A KEGG organism pathway
Organism: Acidovorax radicis (Prokaryotes > Bacteria > Betaproteobacteria > Acidovorax)
Derived from the reference map by orthology, which does not show that the pathway is active here.

[Reaction sequence 1]
1) Acetyl-CoA <=> Acetyl phosphate. Acetyl-CoA + Orthophosphate <=> CoA + Acetyl phosphate (R00230, EC 2.3.1.8). Catalysed by phosphate acetyltransferase: KI609_20835.
2) Acetyl phosphate <=> Acetate. ATP + Acetate <=> ADP + Acetyl phosphate (R00315, EC 2.7.2.1). Catalysed by acetate kinase: KI609_20840.

[Reaction sequence 2 (genes listed for only part of it)]
1) Acetyl-CoA => Pyruvate. Reaction R01196 or R10866. No gene is listed for this step.
2) Pyruvate => Phosphoenolpyruvate. ATP + Pyruvate + H2O <=> AMP + Phosphoenolpyruvate + Orthophosphate (R00199, EC 2.7.9.2). Catalysed by pyruvate, water dikinase: ppsA (KI609_08295).
3) Phosphoenolpyruvate => Oxaloacetate. Orthophosphate + Oxaloacetate <=> H2O + Phosphoenolpyruvate + CO2 (R00345, EC 4.1.1.31). Catalysed by phosphoenolpyruvate carboxylase: ppc (KI609_17025).
4) Oxaloacetate => (S)-Malate. (S)-Malate + NAD+ <=> Oxaloacetate + NADH + H+ (R00342, EC 1.1.1.37). Catalysed by malate dehydrogenase: KI609_15990.
5) (S)-Malate <=> Fumarate. (S)-Malate <=> Fumarate + H2O (R01082, EC 4.2.1.2). Catalysed by fumarate hydratase, class I: KI609_15200; fumarate hydratase, class II: fumC (KI609_15165).
6) Fumarate <=> Succinate. Quinone + Succinate <=> Hydroquinone + Fumarate (R02164, EC 1.3.5.1). Catalysed by succinate dehydrogenase flavoprotein subunit: KI609_16010; succinate dehydrogenase iron-sulfur subunit: KI609_16015; succinate dehydrogenase cytochrome b subunit: sdhC (KI609_16000); succinate dehydrogenase membrane anchor subunit: sdhD (KI609_16005).
7) Succinate => Succinyl-CoA. ATP + Succinate + CoA <=> ADP + Orthophosphate + Succinyl-CoA (R00405, EC 6.2.1.5). Catalysed by succinyl-CoA synthetase alpha subunit: sucD (KI609_21910); succinyl-CoA synthetase beta subunit: sucC (KI609_21905).
8) Succinyl-CoA => 2-Oxoglutarate. Reaction R01197. No gene is listed for this step.
9) 2-Oxoglutarate => Isocitrate. Isocitrate + NADP+ <=> 2-Oxoglutarate + CO2 + NADPH + H+ (R00267, EC 1.1.1.42). Catalysed by isocitrate dehydrogenase: KI609_00485, icd (KI609_12060).
10) Isocitrate => cis-Aconitate. Isocitrate <=> cis-Aconitate + H2O (R01900, EC 4.2.1.3). Catalysed by aconitate hydratase: KI609_17460; aconitate hydratase 2 / 2-methylisocitrate dehydratase: acnB (KI609_15975).
11) cis-Aconitate => Citrate. Citrate <=> cis-Aconitate + H2O (R01325, EC 4.2.1.3). Catalysed by aconitate hydratase: KI609_17460; aconitate hydratase 2 / 2-methylisocitrate dehydratase: acnB.
12) Citrate => (3S)-Citryl-CoA. Reaction R01322. No gene is listed for this step.
13) (3S)-Citryl-CoA => Oxaloacetate + Acetyl-CoA. Reaction R00354. No gene is listed for this step.

[Further reactions]
Acetyl-CoA => Malonyl-CoA. ATP + Acetyl-CoA + HCO3- <=> ADP + Orthophosphate + Malonyl-CoA (R00742, EC 6.4.1.2). Catalysed by acetyl-CoA carboxylase, biotin carboxylase subunit: accC (KI609_04350); acetyl-CoA carboxylase carboxyl transferase subunit alpha: KI609_15495; acetyl-CoA carboxylase carboxyl transferase subunit beta: accD (KI609_07330); acetyl-CoA carboxylase biotin carboxyl carrier protein: KI609_04345.
(R)-Methylmalonyl-CoA <=> Succinyl-CoA (R00833, EC 5.4.99.2). Catalysed by methylmalonyl-CoA mutase: scpA (KI609_11785).
3-Methylfumaryl-CoA => (3S)-Citramalyl-CoA. 3-Methylfumaryl-CoA + H2O <=> (3S)-Citramalyl-CoA (R09282, EC 4.2.1.153). Catalysed by 3-methylfumaryl-CoA hydratase: KI609_00900.
Acetoacetyl-CoA => Acetyl-CoA. 2 Acetyl-CoA <=> CoA + Acetoacetyl-CoA (R00238, EC 2.3.1.9). Catalysed by acetyl-CoA C-acetyltransferase: KI609_00875, KI609_03560, KI609_11680, KI609_13265, KI609_19795.
10-Formyltetrahydrofolate => 5,10-Methenyltetrahydrofolate. 5,10-Methenyltetrahydrofolate + H2O <=> 10-Formyltetrahydrofolate + H+ (R01655, EC 3.5.4.9). Catalysed by methylenetetrahydrofolate dehydrogenase (NADP+) / methenyltetrahydrofolate cyclohydrolase: folD (KI609_12545).
5,10-Methenyltetrahydrofolate => 5,10-Methylenetetrahydrofolate. 5,10-Methylenetetrahydrofolate + NADP+ <=> 5,10-Methenyltetrahydrofolate + NADPH (R01220, EC 1.5.1.5). Catalysed by methylenetetrahydrofolate dehydrogenase (NADP+) / methenyltetrahydrofolate cyclohydrolase: folD.
5,10-Methylenetetrahydrofolate => 5-Methyltetrahydrofolate. 5-Methyltetrahydrofolate + NAD+ <=> 5,10-Methylenetetrahydrofolate + NADH + H+ (R07168, EC 1.5.1.54). Catalysed by methylenetetrahydrofolate reductase (NADH): metF (KI609_19550).
Acetate => Acetyl-CoA. ATP + Acetate + CoA <=> AMP + Diphosphate + Acetyl-CoA (R00235, EC 6.2.1.1). Catalysed by acetyl-CoA synthetase: acs (KI609_15120), KI609_15705.

This pathway is Carbon fixation pathways in prokaryotes - Acidovorax radicis.
KEGG pathway arad00720
Class: Metabolism > Energy metabolism

[Modules complete in this genome]
Phosphate acetyltransferase-acetate kinase pathway, acetyl-CoA => acetate (M00579)
